Organism: Kibdelosporangium phytohabitans KLBMP1111, genome GCF_001302585.1 (Actinomycetota); 12 of 18 orthologous groups of one pathway present.

- Pgi, Glucose-6-phosphate isomerase (COG0166; EC 5.3.1.9): AOZ06_RS36310 (WP_054293512.1, 535 aa)
  alpha-D-glucose 6-phosphate = beta-D-fructose 6-phosphate
- OxdD, Oxalate decarboxylase/archaeal phosphoglucose isomerase (COG2140; EC 5.3.1.9): AOZ06_RS26085 (WP_083471936.1, 177 aa)
  alpha-D-glucose 6-phosphate = beta-D-fructose 6-phosphate
- PfkA, 6-phosphofructokinase, ATP- or PPi-dependent (COG0205; EC 2.7.1.11;EC 2.7.1.90): AOZ06_RS13660 (WP_054289726.1, 341 aa)
  beta-D-fructose 6-phosphate + ATP = beta-D-fructose 1,6-bisphosphate + ADP + H(+); beta-D-fructose 6-phosphate + diphosphate = beta-D-fructose 1,6-bisphosphate + phosphate + H(+)
- RbsK, 6-phosphofructokinase, ribokinase family (COG0524; EC 2.7.1.11): AOZ06_RS03395 (WP_054288065.1, 313 aa), AOZ06_RS12485 (WP_054289581.1, 289 aa), AOZ06_RS13450 (WP_054289689.1, 311 aa), AOZ06_RS14540 (WP_257721472.1, 287 aa), AOZ06_RS26475 (WP_054291877.1, 334 aa), AOZ06_RS28665 (WP_054292240.1, 195 aa), AOZ06_RS33590 (WP_054293064.1, 285 aa), AOZ06_RS40560 (WP_257721441.1, 322 aa), AOZ06_RS45620 (WP_054295065.1, 349 aa), AOZ06_RS51520 (WP_054296059.1, 313 aa), AOZ06_RS52030 (WP_054297546.1, 267 aa), AOZ06_RS52790 (WP_054296276.1, 292 aa)
  beta-D-fructose 6-phosphate + ATP = beta-D-fructose 1,6-bisphosphate + ADP + H(+)
- Fba, Fructose bisphosphate aldolase, class II (COG0191; EC 4.1.2.13): AOZ06_RS27595 (WP_157233280.1, 275 aa), AOZ06_RS51940 (WP_054296134.1, 344 aa)
  beta-D-fructose 1,6-bisphosphate = D-glyceraldehyde 3-phosphate + dihydroxyacetone phosphate
- FbaB, Fructose bisphosphate aldolase, class IA (COG1830; EC 4.1.2.13): AOZ06_RS26455 (WP_054291873.1, 271 aa), AOZ06_RS51515 (WP_236951997.1, 278 aa)
  beta-D-fructose 1,6-bisphosphate = D-glyceraldehyde 3-phosphate + dihydroxyacetone phosphate
- TpiA, Triosephosphate isomerase (COG0149; EC 5.3.1.1): AOZ06_RS36435 (WP_054293530.1, 261 aa)
  D-glyceraldehyde 3-phosphate = dihydroxyacetone phosphate
- GapA, Glyceraldehyde-3-phosphate dehydrogenase (COG0057; EC 1.2.1.12): AOZ06_RS36445 (WP_054293532.1, 335 aa)
  D-glyceraldehyde 3-phosphate + phosphate + NAD(+) = (2R)-3-phospho-glyceroyl phosphate + NADH + H(+)
- Pgk, 3-phosphoglycerate kinase (COG0126; EC 2.7.2.3): AOZ06_RS36440 (WP_054293531.1, 398 aa)
  (2R)-3-phosphoglycerate + ATP = (2R)-3-phospho-glyceroyl phosphate + ADP
- GpmA, Phosphoglycerate mutase, BPG-dependent (COG0588; EC 5.4.2.11): AOZ06_RS50595 (WP_054295909.1, 246 aa)
  (2R)-2-phosphoglycerate = (2R)-3-phosphoglycerate
- Eno, Enolase (COG0148; EC 4.2.1.11): AOZ06_RS05965 (WP_054288505.1, 428 aa), AOZ06_RS26030 (WP_054291799.1, 427 aa)
  (2R)-2-phosphoglycerate = phosphoenolpyruvate + H2O
- PykF, Pyruvate kinase (COG0469; EC 2.7.1.40): AOZ06_RS43225 (WP_054294662.1, 474 aa)
  pyruvate + ATP = phosphoenolpyruvate + ADP + H(+)
Not found in this genome: Glk (COG0837), Hxk (COG5026), Pfk2 (COG4809), Fba1 (COG3588), GpmI (COG0696), ApgM (COG3635)

Pathway or system: Glycolysis.
